Polypeptide chain elongation in Candidatus Termititenax aidoneus

Class: Protein biosynthesis. Proteins placed by automatic annotation (unreviewed entries).

Other members. Genes: efp (NO1_1093, A0A388TAP0)
